Carbohydrate-active enzymes of one genome, by CAZy family (locus or protein name [GenBank protein]).
Glycoside Hydrolases (GH) in 41 proteins; GlycosylTransferases (GT) in 44 proteins; Polysaccharide Lyases (PL) in 2 proteins; Carbohydrate Esterases (CE) in 4 proteins; Carbohydrate-Binding Modules (CBM) in 5 proteins

GH1
  ABXS78_12820 [XCQ07009.1]
  ABXS78_17385 (LacG) [XCQ07875.1]
  ABXS78_13780 [XCQ07193.1]
  ABXS78_16670 [XCQ07744.1]
  ABXS78_15825 [XCQ07587.1]
  ABXS78_03945 (BglA) [XCQ08760.1]
  ABXS78_07530 [XCQ09407.1]
  ABXS78_07365 [XCQ09377.1]
  ABXS78_13910 [XCQ07219.1]
  ABXS78_12835 [XCQ07012.1]
  ABXS78_01240 [XCQ08260.1]
GH2
  ABXS78_06260 [XCQ09169.1]
GH3
  ABXS78_08935 [XCQ09669.1]
GH4
  ABXS78_17565 [XCQ07909.1]
  ABXS78_04180 [XCQ08804.1]
  ABXS78_02940 [XCQ08568.1]
GH10
  ABXS78_13855 [XCQ07208.1]
GH13
  ABXS78_16865 [XCQ07778.1]
  ABXS78_01760 (TreC) [XCQ08360.1]
GH18
  ABXS78_16160 [XCQ07650.1]
GH23
  ABXS78_01740 [XCQ08356.1]
  ABXS78_11600 [XCQ06786.1]
GH32
  ABXS78_16210 [XCQ07660.1]
  ABXS78_02250 [XCQ08455.1]
GH33
  ABXS78_12155 [XCQ06887.1]
GH36
  ABXS78_15990 [XCQ07616.1]
GH38
  ABXS78_04025 [XCQ08775.1]
GH42
  ABXS78_15885 [XCQ07597.1]
GH43
  ABXS78_03255 [XCQ08628.1]
GH51
  ABXS78_03215 [XCQ08621.1]
  ABXS78_03235 [XCQ08624.1]
GH53+CBM61
  ABXS78_17370 [XCQ07872.1]
GH68
  ABXS78_16215 [XCQ07661.1]
GH73
  ABXS78_14225 [XCQ07279.1]
GH78
  ABXS78_16690 [XCQ07748.1]
  ABXS78_04130 [XCQ08794.1]
GH126
  ABXS78_13875 [XCQ07212.1]
GH127
  ABXS78_16120 [XCQ07642.1]
GH170
  ABXS78_13480 [XCQ07134.1]
GH171
  ABXS78_08940 [XCQ09839.1]
GT1
  ABXS78_14250 (PssE) (fragment) [XCQ07284.1]
  ABXS78_14255 (PssD) (fragment) [XCQ09891.1]
GT2
  ABXS78_15670 [XCQ07556.1]
  ABXS78_15720 [XCQ07566.1]
  ABXS78_15780 [XCQ07578.1]
  ABXS78_09155 [XCQ09709.1]
  ABXS78_13870 [XCQ07211.1]
  ABXS78_01995 [XCQ08405.1]
  ABXS78_14270 [XCQ07287.1]
  ABXS78_16730 [XCQ07755.1]
  ABXS78_14215 [XCQ07277.1]
  ABXS78_13860 [XCQ07209.1]
  ABXS78_13355 [XCQ07109.1]
  ABXS78_01725 [XCQ08353.1]
GT4
  ABXS78_13345 [XCQ07107.1]
  ABXS78_13350 [XCQ07108.1]
  ABXS78_14000 [XCQ09890.1]
  ABXS78_14005 [XCQ07235.1]
  ABXS78_14310 [XCQ07294.1]
  ABXS78_15775 [XCQ07577.1]
  ABXS78_15785 [XCQ07579.1]
  ABXS78_08950 [XCQ09671.1]
  ABXS78_14210 [XCQ07276.1]
  ABXS78_14025 [XCQ07239.1]
  ABXS78_09275 (BshA) [XCQ09731.1]
  ABXS78_14015 [XCQ07237.1]
  ABXS78_15750 [XCQ07572.1]
  ABXS78_14205 [XCQ07275.1]
GT8
  ABXS78_01605 [XCQ08330.1]
  ABXS78_04340 [XCQ08835.1]
GT26
  ABXS78_14200 [XCQ07274.1]
GT28
  ABXS78_05180 [XCQ08965.1]
GT51
  ABXS78_09215 [XCQ09720.1]
  ABXS78_14635 [XCQ07356.1]
  ABXS78_05510 [XCQ09029.1]
  ABXS78_11960 [XCQ06852.1]
GT119
  ABXS78_07100 (SpovE) [XCQ09327.1]
  ABXS78_16885 [XCQ07782.1]
  ABXS78_05800 [XCQ09086.1]
  ABXS78_17540 [XCQ07904.1]
  ABXS78_06945 (FtsW) [XCQ09298.1]
  ABXS78_16890 (FtsW) [XCQ07783.1]
GTnc
  ABXS78_14010 [XCQ07236.1]
GTnc+GTnc
  ABXS78_02210 [XCQ08447.1]
PL9
  ABXS78_17215 [XCQ07842.1]
PL11
  ABXS78_04085 [XCQ09797.1]
CE4
  ABXS78_00530 (PdaB) [XCQ08144.1]
  ABXS78_08075 [XCQ09508.1]
  ABXS78_04295 (PdaA) [XCQ08826.1]
CE9
  ABXS78_13440 (NagA) [XCQ07126.1]
CBM50
  ABXS78_15010 [XCQ07430.1]
  ABXS78_10800 (SafA) [XCQ06642.1]
CBM50+CBM50+CBM50
  ABXS78_14055 [XCQ07245.1]
CBM50+CBM50+GH18
  ABXS78_18020 [XCQ07991.1]

This is Terribacillus aidingensis AR507.